Coenzyme A biosynthesis in Geovibrio thiophilus

Class: Cofactor biosynthesis. Proteins placed by automatic annotation (unreviewed entries).

Sub-pathway: CoA from (R)-pantothenate
Step 1 of 5: pantothenate kinase (EC 2.7.1.33). Genes: coaX (EP073_06890, A0A3R5UUS5)
  (R)-pantothenate + ATP = (R)-4'-phosphopantothenate + ADP + H(+) [RHEA:16373]
Step 3 of 5: phosphopantothenoylcysteine decarboxylase (EC 4.1.1.36); phosphopantothenate--cysteine ligase (CTP) (EC 6.3.2.5). Genes: coaBC (EP073_07205, A0A3R5XXI8)
  N-[(R)-4-phosphopantothenoyl]-L-cysteine + H(+) = (R)-4'-phosphopantetheine + CO2 [RHEA:16793]
  (R)-4'-phosphopantothenate + L-cysteine + CTP = N-[(R)-4-phosphopantothenoyl]-L-cysteine + CMP + diphosphate + H(+) [RHEA:19397]
Step 4 of 5: pantetheine-phosphate adenylyltransferase (EC 2.7.7.3). Genes: coaD (EP073_00395, A0A410JUQ2)
  (R)-4'-phosphopantetheine + ATP + H(+) = 3'-dephospho-CoA + diphosphate [RHEA:19801]
Step 5 of 5: dephospho-CoA kinase (EC 2.7.1.24). Genes: coaE (EP073_01595, A0A3R5YXV7)
  3'-dephospho-CoA + ATP = ADP + CoA + H(+) [RHEA:18245]
